Protoporphyrin-IX biosynthesis in endosymbiont of Ridgeia piscesae

Class: Porphyrin-containing compound metabolism. Proteins placed by automatic annotation (unreviewed entries).

Sub-pathway: 5-aminolevulinate from L-glutamyl-tRNA(Glu)
Step 1 of 2: glutamyl-tRNA reductase (EC 1.2.1.70). Genes: hemA (Ga0074115_101169, A0A0T5Z8S5)
  (S)-4-amino-5-oxopentanoate + tRNA(Glu) + NADP(+) = L-glutamyl-tRNA(Glu) + NADPH + H(+) [RHEA:12344]
Step 2 of 2: glutamate-1-semialdehyde 2,1-aminomutase (EC 5.4.3.8). Genes: hemL (Ga0074115_101221, A0A0T5ZAL1)
  (S)-4-amino-5-oxopentanoate = 5-aminolevulinate [RHEA:14265]

Sub-pathway: coproporphyrinogen-III from 5-aminolevulinate
Step 1 of 4: porphobilinogen synthase (EC 4.2.1.24). Genes: Ga0074115_10124 (A0A0T5Z7G4)
  2 5-aminolevulinate = porphobilinogen + 2 H2O + H(+) [RHEA:24064]
Step 2 of 4: hydroxymethylbilane synthase (EC 2.5.1.61). Genes: hemC (Ga0074115_13316, A0A0T5Z0Q4)
  4 porphobilinogen + H2O = hydroxymethylbilane + 4 NH4(+) [RHEA:13185]
Step 3 of 4: uroporphyrinogen-III synthase (EC 4.2.1.75). Genes: Ga0074115_13317 (A0A0T5Z4X1)
  hydroxymethylbilane = uroporphyrinogen III + H2O [RHEA:18965]
Step 4 of 4: uroporphyrinogen decarboxylase (EC 4.1.1.37). Genes: hemE (Ga0074115_102104, A0A0T5YTU2)
  uroporphyrinogen III + 4 H(+) = coproporphyrinogen III + 4 CO2 [RHEA:19865]

Sub-pathway: protoporphyrinogen-IX from coproporphyrinogen-III (AdoMet route)
Step 1 of 1: coproporphyrinogen dehydrogenase (EC 1.3.98.3). Genes: Ga0074115_12415 (A0A0T5YYP8)
  coproporphyrinogen III + 2 S-adenosyl-L-methionine = protoporphyrinogen IX + 2 5'-deoxyadenosine + 2 L-methionine + 2 CO2 [RHEA:15425]

Sub-pathway: protoporphyrinogen-IX from coproporphyrinogen-III (O2 route)
Step 1 of 1: coproporphyrinogen oxidase (EC 1.3.3.3). Genes: hemF (Ga0074115_11259, A0A0T5YWS8)
  coproporphyrinogen III + O2 + 2 H(+) = protoporphyrinogen IX + 2 CO2 + 2 H2O [RHEA:18257]
